Organism: Streptomyces tateyamensis. Proteins placed by automatic annotation (unreviewed entries).

Sub-pathway: L-threonine from L-aspartate
Step 1 of 5: aspartate kinase (EC 2.7.2.4). Genes: C7C46_07060 (A0A2V4NQS3)
  L-aspartate + ATP = 4-phospho-L-aspartate + ADP [RHEA:23776]
Step 2 of 5: aspartate-semialdehyde dehydrogenase (EC 1.2.1.11). Genes: asd (C7C46_03065, A0A2V4NNC7)
  L-aspartate 4-semialdehyde + phosphate + NADP(+) = 4-phospho-L-aspartate + NADPH + H(+) [RHEA:24284]
Step 3 of 5: homoserine dehydrogenase (EC 1.1.1.3). Genes: C7C46_11350 (A0A2V4NNU8)
  L-homoserine + NAD(+) = L-aspartate 4-semialdehyde + NADH + H(+) [RHEA:15757]
  L-homoserine + NADP(+) = L-aspartate 4-semialdehyde + NADPH + H(+) [RHEA:15761]
Step 4 of 5: homoserine kinase (EC 2.7.1.39). Genes: thrB (C7C46_11340, A0A2V4NXI0)
  L-homoserine + ATP = O-phospho-L-homoserine + ADP + H(+) [RHEA:13985]
Step 5 of 5: threonine synthase (EC 4.2.3.1). Genes: C7C46_11345 (A0A2V4NB05)
  O-phospho-L-homoserine + H2O = L-threonine + phosphate [RHEA:10840]

Pathway: L-threonine biosynthesis (amino-acid biosynthesis) in Streptomyces tateyamensis.
